Urate degradation in Trebonia kvetii

Class: Purine metabolism. Proteins placed by automatic annotation (unreviewed entries).

Sub-pathway: (S)-allantoin from urate
Step 1 of 3: factor independent urate hydroxylase (EC 1.7.3.3). Genes: pucL (EAS64_37375, A0A6P2BMS1)
  urate + O2 + H2O = 5-hydroxyisourate + H2O2 [RHEA:21368]
